# Glutathione metabolism - Candidatus Thiocaldithrix dubininis
KEGG pathway tdu00480
Organism: Candidatus Thiocaldithrix dubininis (Prokaryotes > Bacteria > other Gammaproteobacteria > Thiocaldithrix)
Projected from a reference pathway through KEGG orthologs, so not all of it need apply to this organism.
Class: Metabolism > Metabolism of other amino acids

[Glutathione biosynthesis, glutamate => glutathione (module M00118, complete in this genome)]
1. L-Glutamate => gamma-L-Glutamyl-L-cysteine. ATP + L-Glutamate + L-Cysteine <=> ADP + Orthophosphate + gamma-L-Glutamyl-L-cysteine (R00894, EC 6.3.2.2). Catalysed by glutamate---cysteine ligase: gshA (QJT80_15160).
2. gamma-L-Glutamyl-L-cysteine => Glutathione. ATP + gamma-L-Glutamyl-L-cysteine + Glycine <=> ADP + Orthophosphate + Glutathione (R00497, EC 6.3.2.3). Catalysed by glutathione synthase: gshB (QJT80_02200).

[Further reactions]
- 5-Oxoproline => L-Glutamate. ATP + 5-Oxoproline + 2 H2O <=> ADP + Orthophosphate + L-Glutamate (R00251, EC 3.5.2.9). Catalysed by 5-oxoprolinase (ATP-hydrolysing): QJT80_10765.
- NADPH + Glutathione disulfide => NADP+ + Glutathione. 2 Glutathione + NADP+ <=> Glutathione disulfide + NADPH + H+ (R00115, EC 1.8.1.7). Catalysed by glutathione reductase (NADPH): gorA (QJT80_14665).
- Cys-Gly => Glycine + L-Cysteine. Cys-Gly + H2O <=> L-Cysteine + Glycine (R00899, EC 3.4.11.1, 3.4.11.2). Catalysed by leucyl aminopeptidase: QJT80_09130, QJT80_09410; aminopeptidase N: pepN (QJT80_05815).
- RX + Glutathione => R-S-Glutathione. RX + Glutathione <=> Halide + R-S-Glutathione (R03522, EC 2.5.1.18). Catalysed by glutathione S-transferase: QJT80_07375, QJT80_09220.
- R-S-Cysteinylglycine => S-Substituted L-cysteine + Glycine. R-S-Cysteinylglycine + H2O <=> S-Substituted L-cysteine + Glycine (R04951, EC 3.4.11.1, 3.4.11.2). Catalysed by leucyl aminopeptidase: QJT80_09130, QJT80_09410; aminopeptidase N: pepN.
- Glutathione => Glutathione disulfide. 2 Glutathione + ROOH <=> Glutathione disulfide + H2O + ROH (R12578, EC 1.11.1.27). Catalysed by glutathione-dependent peroxiredoxin: QJT80_14660.
- NADP+ => NADPH. Isocitrate + NADP+ <=> 2-Oxoglutarate + CO2 + NADPH + H+ (R00267, EC 1.1.1.42). Catalysed by isocitrate dehydrogenase: icd (QJT80_05910), QJT80_07550.
- NADP+ => NADPH. 6-Phospho-D-gluconate + NADP+ <=> D-Ribulose 5-phosphate + CO2 + NADPH + H+ (R01528, EC 1.1.1.44). Catalysed by 6-phosphogluconate dehydrogenase: gnd (QJT80_11985).
- NADP+ => NADPH. beta-D-Glucose 6-phosphate + NADP+ <=> D-Glucono-1,5-lactone 6-phosphate + NADPH + H+ (R02736, EC 1.1.1.363, 1.1.1.49). Catalysed by glucose-6-phosphate 1-dehydrogenase: zwf (QJT80_03965), zwf (QJT80_15015).
- Putrescine => Spermidine. S-Adenosylmethioninamine + Putrescine <=> 5'-Methylthioadenosine + Spermidine (R01920, EC 2.5.1.16). Catalysed by spermidine synthase: speE (QJT80_00255), QJT80_12740.
- Cadaverine => Aminopropylcadaverine. S-Adenosylmethioninamine + Cadaverine <=> 5'-Methylthioadenosine + Aminopropylcadaverine (R08359, EC 2.5.1.16). Catalysed by spermidine synthase: speE, QJT80_12740.

[Modules complete in this genome]
- Glutathione biosynthesis, glutamate => glutathione (M00118)
